Organism: Aegotheles bennettii. Proteins placed by automatic annotation (unreviewed entries).

Sub-pathway: FAD from FMN
Step 1 of 1: FAD synthase (EC 2.7.7.2). Genes: Flad1 (AEGBEN_R04182, A0A7K6U060)
  FMN + ATP + H(+) = FAD + diphosphate [RHEA:17237]

Pathway: FAD biosynthesis (cofactor biosynthesis) in Aegotheles bennettii.
